Pathway: Histidine metabolism - Segatella bryantii
KEGG pathway pby00340
Organism: Segatella bryantii (Prokaryotes > Bacteria > Bacteroidota > Segatella)
Derived from the reference map by orthology, which does not show that the pathway is active here.
Only part of this genome's gene assignments is listed here.
Class: Metabolism > Amino acid metabolism

Histidine biosynthesis, PRPP => histidine (module M00026, complete in this genome)
1) 5-Phospho-alpha-D-ribose 1-diphosphate <=> 1-(5-Phospho-D-ribosyl)-ATP. 1-(5-Phospho-D-ribosyl)-ATP + Diphosphate <=> ATP + 5-Phospho-alpha-D-ribose 1-diphosphate (R01071, EC 2.4.2.17). Catalysed by ATP phosphoribosyltransferase: hisG (L6471_09815).
2) 1-(5-Phospho-D-ribosyl)-ATP => Phosphoribosyl-AMP. 1-(5-Phospho-D-ribosyl)-ATP + H2O <=> Phosphoribosyl-AMP + Diphosphate (R04035, EC 3.6.1.31). Catalysed by phosphoribosyl-AMP cyclohydrolase / phosphoribosyl-ATP pyrophosphohydrolase: hisIE (L6471_07160).
3) Phosphoribosyl-AMP => 5-(5-Phospho-D-ribosylaminoformimino)-1-(5-phosphoribosyl)-imidazole-4-carboxamide. Phosphoribosyl-AMP + H2O <=> 5-(5-Phospho-D-ribosylaminoformimino)-1-(5-phosphoribosyl)-imidazole-4-carboxamide (R04037, EC 3.5.4.19). Catalysed by phosphoribosyl-AMP cyclohydrolase / phosphoribosyl-ATP pyrophosphohydrolase: hisIE.
4) 5-(5-Phospho-D-ribosylaminoformimino)-1-(5-phosphoribosyl)-imidazole-4-carboxamide <=> N-(5'-Phospho-D-1'-ribulosylformimino)-5-amino-1-(5''-phospho-D-ribosyl)-4-imidazolecarboxamide (R04640, EC 5.3.1.16). Catalysed by phosphoribosylformimino-5-aminoimidazole carboxamide ribotide isomerase: hisA (L6471_07170).
5) N-(5'-Phospho-D-1'-ribulosylformimino)-5-amino-1-(5''-phospho-D-ribosyl)-4-imidazolecarboxamide => D-erythro-1-(Imidazol-4-yl)glycerol 3-phosphate. N-(5'-Phospho-D-1'-ribulosylformimino)-5-amino-1-(5''-phospho-D-ribosyl)-4-imidazolecarboxamide + L-Glutamine <=> D-erythro-1-(Imidazol-4-yl)glycerol 3-phosphate + 1-(5'-Phosphoribosyl)-5-amino-4-imidazolecarboxamide + L-Glutamate (R04558, EC 4.3.2.10). Catalysed by imidazole glycerol-phosphate synthase subunit HisF: hisF (L6471_07165); imidazole glycerol-phosphate synthase subunit HisH: hisH (L6471_07175).
6) D-erythro-1-(Imidazol-4-yl)glycerol 3-phosphate => 3-(Imidazol-4-yl)-2-oxopropyl phosphate. D-erythro-1-(Imidazol-4-yl)glycerol 3-phosphate <=> 3-(Imidazol-4-yl)-2-oxopropyl phosphate + H2O (R03457, EC 4.2.1.19). Catalysed by imidazoleglycerol-phosphate dehydratase / histidinol-phosphatase: hisB (L6471_06995).
7) 3-(Imidazol-4-yl)-2-oxopropyl phosphate <=> L-Histidinol phosphate. L-Histidinol phosphate + 2-Oxoglutarate <=> 3-(Imidazol-4-yl)-2-oxopropyl phosphate + L-Glutamate (R03243, EC 2.6.1.9). Catalysed by histidinol-phosphate aminotransferase: L6471_08900, hisC (L6471_09825).
8) L-Histidinol phosphate => L-Histidinol. L-Histidinol phosphate + H2O <=> L-Histidinol + Orthophosphate (R03013, EC 3.1.3.15). Catalysed by imidazoleglycerol-phosphate dehydratase / histidinol-phosphatase: hisB.
9) L-Histidinol => L-Histidinal. L-Histidinol + NAD+ <=> L-Histidinal + NADH + H+ (R03012, EC 1.1.1.23). Catalysed by histidinol dehydrogenase: hisD (L6471_09820).
10) L-Histidinal => L-Histidine. L-Histidinal + H2O + NAD+ <=> L-Histidine + NADH + H+ (R01163, EC 1.1.1.23). Catalysed by histidinol dehydrogenase: hisD.

Modules complete in this genome
- Histidine biosynthesis, PRPP => histidine (M00026)
